Organism: Arabidopsis thaliana
Source: MapMan bin assignment (Mercator4 X4, Ensembl Plants 39)

Genes assigned to this bin (2):
- AT5G12360 (uncharacterized protein)
- AT3G14190 (uncharacterized protein)

MapMan bin: Cell cycle > mitosis and meiosis > sister chromatid separation > cohesin dissociation > PANS1 centromeric cohesion protection factor
Identifier: 13.3.5.4.1
Parent bin: Cell cycle > mitosis and meiosis > sister chromatid separation > cohesin dissociation
